# Cell wall organisation > sporopollenin > exine wall formation > exine patterning factor (DEX1)

Organism: Carpinus fangiana
Source: MapMan bin assignment (PLAZA 5.0)

Genes assigned to this bin (1):
- Cfa017258

Identifier: 21.8.3.1
Parent bin: Cell wall organisation > sporopollenin > exine wall formation
